Organism: Quercus lobata
Source: MapMan bin assignment (PLAZA 5.0)

Genes assigned to this bin (1):
- QL02p100178

MapMan bin: Cytoskeleton organisation > microfilament network > actin organisation > regulator protein (WALLIN)
Identifier: 20.2.3.3
Parent bin: Cytoskeleton organisation > microfilament network > actin organisation
